PpGpp biosynthesis in Aliivibrio fischeri ES114

Class: Purine metabolism. Proteins placed by automatic annotation (unreviewed entries).

Sub-pathway: ppGpp from GDP
Step 1 of 1: guanosine-3',5'-bis(diphosphate) 3'-diphosphatase (EC 3.1.7.2). Genes: spoT (VF_0104, Q5E8P7)
  guanosine 3',5'-bis(diphosphate) + H2O = GDP + diphosphate + H(+) [RHEA:14253]
